Organism: Sphingomonas panacisoli. Proteins placed by automatic annotation (unreviewed entries).

Sub-pathway: L-tryptophan from chorismate
Step 2 of 5: anthranilate phosphoribosyltransferase (EC 2.4.2.18). Genes: trpD (FPZ24_06800, A0A5B8LGL2)
  N-(5-phospho-beta-D-ribosyl)anthranilate + diphosphate = 5-phospho-alpha-D-ribose 1-diphosphate + anthranilate [RHEA:11768]
Step 3 of 5: phosphoribosylanthranilate isomerase (EC 5.3.1.24). Genes: trpF (FPZ24_07300, A0A5B8LGH2)
  N-(5-phospho-beta-D-ribosyl)anthranilate = 1-(2-carboxyphenylamino)-1-deoxy-D-ribulose 5-phosphate [RHEA:21540]
Step 4 of 5: indole-3-glycerol-phosphate synthase (EC 4.1.1.48). Genes: trpC (FPZ24_06795, A0A5B8LHW6)
  1-(2-carboxyphenylamino)-1-deoxy-D-ribulose 5-phosphate + H(+) = (1S,2R)-1-C-(indol-3-yl)glycerol 3-phosphate + CO2 + H2O [RHEA:23476]
Step 5 of 5: tryptophan synthase (EC 4.2.1.20). Genes: trpB (FPZ24_07295, A0A5B8LHH5), trpA (FPZ24_07290, A0A5B8LHM0)
  (1S,2R)-1-C-(indol-3-yl)glycerol 3-phosphate + L-serine = D-glyceraldehyde 3-phosphate + L-tryptophan + H2O [RHEA:10532]

Pathway: L-tryptophan biosynthesis (amino-acid biosynthesis) in Sphingomonas panacisoli.
